D-alanine biosynthesis in Streptomyces mutabilis

Class: Amino-acid biosynthesis. Proteins placed by automatic annotation (unreviewed entries).

Sub-pathway: D-alanine from L-alanine
Step 1 of 1: alanine racemase (EC 5.1.1.1). Genes: FM21_25840 (A0A086MZ75)
  L-alanine = D-alanine [RHEA:20249]
